Organism: Psychromicrobium lacuslunae IHBB 11108, genome GCF_000950575.1 (Actinomycetota); 8 of 12 orthologous groups of one pathway present.

- AtpA, FoF1-type ATP synthase, alpha subunit (COG0056; EC 7.1.2.2): UM93_RS07150 (WP_045074662.1, 545 aa)
- AtpD, FoF1-type ATP synthase, beta subunit (COG0055; EC 7.1.2.2): UM93_RS07140 (WP_045074660.1, 484 aa)
- AtpG, FoF1-type ATP synthase, gamma subunit (COG0224; EC 7.1.2.2): UM93_RS07145 (WP_045074661.1, 297 aa)
- AtpH, FoF1-type ATP synthase, delta subunit (COG0712; EC 7.1.2.2): UM93_RS07155 (WP_045074664.1, 271 aa)
- AtpC, FoF1-type ATP synthase, epsilon subunit (COG0355; EC 7.1.2.2): UM93_RS07135 (WP_045074658.1, 96 aa)
- AtpB, FoF1-type ATP synthase, membrane subunit a (COG0356; EC 7.1.2.2): UM93_RS07170 (WP_045074668.1, 266 aa)
- AtpF, FoF1-type ATP synthase, membrane subunit b or b' (COG0711; EC 7.1.2.2): UM93_RS07160 (WP_045074666.1, 189 aa)
- AtpE, FoF1-type ATP synthase, membrane subunit c/Archaeal/vacuolar-type H+-ATPase, subunit K (COG0636; EC 7.1.2.2): UM93_RS07165 (WP_199921835.1, 70 aa)
Not found in this genome: AtpI (COG3312), AtpZ (COG5336), Atp1 (COG5756), AtpR (COG5757)

Pathway or system: FoF1-type ATP synthase.
